Fatty acid beta-oxidation in Modestobacter italicus

Class: Lipid metabolism. Proteins placed by automatic annotation (unreviewed entries).

Member: 3-hydroxyacyl-CoA dehydrogenase (EC 1.1.1.35). Genes: MODMU_3914 (I4F104)
  a (3S)-3-hydroxyacyl-CoA + NAD(+) = a 3-oxoacyl-CoA + NADH + H(+) [RHEA:22432]
